Isopentenyl diphosphate biosynthesis via DXP pathway in Chondrus crispus

Class: Isoprenoid biosynthesis. Proteins placed by automatic annotation (unreviewed entries).

Sub-pathway: isopentenyl diphosphate from 1-deoxy-D-xylulose 5-phosphate
Step 1 of 6: 1-deoxy-D-xylulose-5-phosphate reductoisomerase (EC 1.1.1.267). Genes: CHC_T00009191001 (R7QSD4)
  2-C-methyl-D-erythritol 4-phosphate + NADP(+) = 1-deoxy-D-xylulose 5-phosphate + NADPH + H(+) [RHEA:13717]
Step 4 of 6: 2-C-methyl-D-erythritol 2,4-cyclodiphosphate synthase (EC 4.6.1.12). Genes: CHC_T00009483001 (R7QC45)
  4-CDP-2-C-methyl-D-erythritol 2-phosphate = 2-C-methyl-D-erythritol 2,4-cyclic diphosphate + CMP [RHEA:23864]
